D-alanine biosynthesis in Paenacidovorax monticola

Class: Amino-acid biosynthesis. Proteins placed by automatic annotation (unreviewed entries).

Sub-pathway: D-alanine from L-alanine
Step 1 of 1: alanine racemase (EC 5.1.1.1). Genes: alr (H9L24_14425, A0A7H0HCI8)
  L-alanine = D-alanine [RHEA:20249]
